One subsystem of EMBL GEMs Asticcacaulis biprosthecum C19, a genome-scale metabolic model of Asticcacaulis biprosthecum C19: 27 reactions and 25 genes.
The model file names no subsystems; reactions are grouped by the subsystem or pathway that their identifiers have in BiGG, VMH, KEGG or MetaCyc, so a group may be only a fragment of its pathway.

1. 4-aminobutyrate transaminase, EC 2.6.1.19
   4-Aminobutanoate + 2-Oxoglutarate => L-Glutamate + Succinic semialdehyde  (cytosol)
   Genes: WP_006271667.1 or WP_006273804.1 or WP_006274608.1 or WP_006275461.1

2. N-acetylglutamate synthase, EC 2.3.1.1
   Acetyl-CoA + L-Glutamate => N-Acetyl-L-glutamate + CoA + H+  (cytosol)
   Genes: WP_040308591.1 or WP_083811535.1

3. Acetylglutamate kinase, EC 2.7.2.8
   N-Acetyl-L-glutamate + ATP => N-Acetyl-L-glutamyl 5-phosphate + ADP  (cytosol)
   Genes: WP_040309020.1

4. N-acetyl-g-glutamyl-phosphate reductase, EC 1.2.1.38
   N-Acetyl-L-glutamate 5-semialdehyde + NADP+ + Phosphate <=> N-Acetyl-L-glutamyl 5-phosphate + H+ + NADPH  (cytosol)
   Genes: WP_006274297.1

5. Acetylornithine transaminase, EC 2.6.1.11
   N2-Acetyl-L-ornithine + 2-Oxoglutarate <=> N-Acetyl-L-glutamate 5-semialdehyde + L-Glutamate  (cytosol)
   Genes: WP_006271667.1

6. N-acetylornithine deacetylase
   N-Acetyl-L-glutamate 5-semialdehyde + H2O => Acetate + L-Glutamate 5-semialdehyde  (cytosol)
   Genes: WP_006274991.1

7. L-glutamate 5-semialdehyde dehydratase (spontaneous)
   L-Glutamate 5-semialdehyde => 1-Pyrroline-5-carboxylate + H+ + H2O  (cytosol)
   Genes: none (spontaneous)

8. 1-pyrroline-5-carboxylate dehydrogenase, EC 1.5.1.12
   1-Pyrroline-5-carboxylate + 2 H2O + NAD+ => L-Glutamate + H+ + NADH  (cytosol)
   Genes: WP_006272692.1

9. Glutamate 5-kinase, EC 2.7.2.11
   ATP + L-Glutamate => ADP + L-Glutamate 5-phosphate  (cytosol)
   Genes: WP_050808181.1

10. Glutamate-5-semialdehyde dehydrogenase, EC 1.2.1.41
   L-Glutamate 5-phosphate + H+ + NADPH => L-Glutamate 5-semialdehyde + NADP+ + Phosphate  (cytosol)
   Genes: WP_006271528.1

11. Pyrroline-5-carboxylate reductase, EC 1.5.1.2
   1-Pyrroline-5-carboxylate + 2 H+ + NADPH => NADP+ + L-Proline  (cytosol)
   Genes: WP_006274888.1

12. Proline dehydrogenase, EC 1.5.99.8
   FAD + L-Proline => 1-Pyrroline-5-carboxylate + FADH2 + H+  (cytosol)
   Genes: WP_006272692.1

13. Pyrroline-5-carboxylate reductase(nadh), EC 1.5.99.8
   1-Pyrroline-5-carboxylate + 2 H+ + NADH => NAD+ + L-Proline  (cytosol)
   Genes: WP_006274888.1

14. Succinate-semialdehyde dehydrogenase (NAD), EC 1.2.1.24
   H2O + NAD+ + Succinic semialdehyde => 2 H+ + NADH + Succinate  (cytosol)
   Genes: WP_040310008.1

15. Succinate-semialdehyde dehydrogenase (NADP), EC 1.2.1.79
   H2O + NADP+ + Succinic semialdehyde => 2 H+ + NADPH + Succinate  (cytosol)
   Genes: WP_040310008.1

16. Acetylornithine deacetylase, EC 3.5.1.16
   N2-Acetyl-L-ornithine + H2O => Acetate + Ornithine  (cytosol)
   Genes: WP_006274991.1

17. Ornithine carbamoyltransferase, EC 2.1.3.3
   Carbamoyl phosphate + Ornithine <=> L-Citrulline + H+ + Phosphate  (cytosol)
   Genes: WP_006271669.1

18. Argininosuccinate synthase, EC 6.3.4.5
   L-Aspartate + ATP + L-Citrulline => AMP + N(omega)-(L-Arginino)succinate + H+ + Diphosphate  (cytosol)
   Genes: WP_006271216.1

19. Argininosuccinate lyase, EC 4.3.2.1
   N(omega)-(L-Arginino)succinate <=> L-Arginine + Fumarate  (cytosol)
   Genes: WP_040308589.1

20. Ornithine cyclodeaminase, EC 4.3.1.12
   Ornithine => Ammonium + L-Proline  (cytosol)
   Genes: WP_006273176.1

21. Ornithine Decarboxylase, EC 4.1.1.17
   H+ + Ornithine => CO2 + Putrescine  (cytosol)
   Genes: WP_006271073.1

22. Putrescine Transaminase, EC 2.6.1.82
   2-Oxoglutarate + Putrescine => 4-Aminobutanal + L-Glutamate  (cytosol)

23. Ornithine transaminase, EC 2.6.1.13
   2-Oxoglutarate + Ornithine => L-Glutamate + L-Glutamate 5-semialdehyde  (cytosol)
   Genes: WP_006271667.1

24. Aminopeptidase (pro-gly)
   H2O + L-Prolinylglycine => Glycine + L-Proline  (cytosol)
   Genes: WP_006271323.1 or WP_006273481.1 or WP_006274576.1

25. Carbamoyl-phosphate synthase (glutamine-hydrolysing), EC 6.3.5.5
   2 ATP + L-Glutamine + H2O + Bicarbonate => 2 ADP + Carbamoyl phosphate + L-Glutamate + 2 H+ + Phosphate  (cytosol)
   Genes: WP_006272503.1 or WP_040308721.1 or (WP_006272503.1 and WP_040308721.1)

26. Glutathionylspermidine amidase, EC 3.5.1.-, 3.5.1.78
   Glutathionylspermidine + H2O => Reduced glutathione + Spermidine  (cytosol)
   Genes: WP_006270847.1

27. Glutathionylspermidine synthetase, EC 6.3.1.8, 6.3.1.9
   ATP + Reduced glutathione + Spermidine => ADP + Glutathionylspermidine + H+ + Phosphate  (cytosol)
   Genes: WP_006270847.1

Subsystem: Arginine and proline metabolism